Organism: Marinomonas profundimaris. Proteins placed by automatic annotation (unreviewed entries).

Sub-pathway: 3,4-dihydroxybenzoate from 3-dehydroquinate
Step 2 of 2: 3-dehydroshikimate dehydratase (EC 4.2.1.118). Genes: D104_13220 (W1RUI3)
  3-dehydroshikimate = 3,4-dihydroxybenzoate + H2O [RHEA:24848]

Pathway: 3,4-dihydroxybenzoate biosynthesis (aromatic compound metabolism) in Marinomonas profundimaris.
